# Clec4a
Organism: Mus musculus (translated from human by orthology)
Evidence: text mining, prediction, high-throughput screens or automatic expansion of pathway diagrams; not curated as such by hand
Identifier: Q9QZ15
Protein name: C-type lectin domain family 4 member A

Text-mined or predicted regulation:
- Transcription factors without a cited paper, each regulates transcription of Clec4a: Ctcf [PAZAR, DoRothEA confidence D]